A KEGG organism pathway
Organism: Sphingobacterium multivorum (Prokaryotes > Bacteria > Bacteroidota > Sphingobacterium)
Projected from a reference pathway through KEGG orthologs, so not all of it need apply to this organism.

## Reactions
* Succinate + Quinone => Fumarate + Hydroquinone. Quinone + Succinate <=> Hydroquinone + Fumarate (R02164, EC 1.3.5.1). Catalysed by succinate dehydrogenase flavoprotein subunit: I6J00_03755, I6J00_19715; succinate dehydrogenase iron-sulfur subunit: I6J00_03750, I6J00_19710; succinate dehydrogenase cytochrome b subunit: I6J00_03760, I6J00_19720.
* Ubiquinone + NADH + H+ => Ubiquinol + NAD+. Ubiquinone + NADH + H+ + 4 H+ <=> Ubiquinol + NAD+ + 4 H+ (R11945, EC 7.1.1.2). Catalysed by NADH-quinone oxidoreductase subunit A: I6J00_15760, I6J00_21135; NADH-quinone oxidoreductase subunit B: I6J00_15755, I6J00_21140; NADH-quinone oxidoreductase subunit C: I6J00_03335, I6J00_15750; NADH-quinone oxidoreductase subunit D: I6J00_03340, I6J00_15745; NADH-quinone oxidoreductase subunit E: I6J00_15740; NADH-quinone oxidoreductase subunit F: nuoF (I6J00_15735); NADH-quinone oxidoreductase subunit G: I6J00_15730; NADH-quinone oxidoreductase subunit H: nuoH (I6J00_13605), nuoH (I6J00_15725); NADH-quinone oxidoreductase subunit I: I6J00_13610, I6J00_15720; NADH-quinone oxidoreductase subunit J: I6J00_13615, I6J00_15715; NADH-quinone oxidoreductase subunit K: nuoK (I6J00_13620), nuoK (I6J00_15710); NADH-quinone oxidoreductase subunit L: I6J00_13625, nuoL (I6J00_15705); NADH-quinone oxidoreductase subunit M: I6J00_13630, I6J00_15700; NADH-quinone oxidoreductase subunit N: I6J00_13635, I6J00_15695.

## Other genes on the map
* I6J00_08290: NAD(P)/FAD-dependent oxidoreductase [K03885; EC 1.6.5.9]
* I6J00_11760: NAD(P)/FAD-dependent oxidoreductase [K03885; EC 1.6.5.9]
* cyoE (I6J00_20630): protoheme IX farnesyltransferase [K02257; EC 2.5.1.141]
* I6J00_20645: cytochrome C oxidase subunit IV family protein [K02277; EC 7.1.1.9]
* I6J00_20635: cytochrome c oxidase subunit 3 [K02276; EC 7.1.1.9]
* I6J00_20640: cytochrome c oxidase subunit 3 [K02276; EC 7.1.1.9]
* I6J00_20620: cbb3-type cytochrome c oxidase subunit I [K02274; EC 7.1.1.9]
* I6J00_20615: cytochrome c oxidase subunit II [K02275; EC 7.1.1.9]
* I6J00_20625: COX15/CtaA family protein [K02259; EC 1.17.99.9]
* ccoN (I6J00_24660): cytochrome-c oxidase, cbb3-type subunit I [K15862; EC 7.1.1.9]
* I6J00_24670: c-type cytochrome [K00406]
* I6J00_26005: cytochrome ubiquinol oxidase subunit I [K00425; EC 7.1.1.7]
* cydB (I6J00_26000): cytochrome d ubiquinol oxidase subunit II [K00426; EC 7.1.1.7]
* I6J00_13190: F0F1 ATP synthase subunit alpha [K02111; EC 7.1.2.2, 7.2.2.1]
* I6J00_14200: F0F1 ATP synthase subunit beta [K02112; EC 7.1.2.2, 7.2.2.1]
* atpG (I6J00_13185): ATP synthase F1 subunit gamma [K02115]
* atpH (I6J00_13195): ATP synthase F1 subunit delta [K02113]
* atpC (I6J00_14205): ATP synthase F1 subunit epsilon [K02114]
* I6J00_13200: F0F1 ATP synthase subunit B [K02109]
* atpE (I6J00_13205): ATP synthase F0 subunit C [K02110]
* I6J00_01135: inorganic diphosphatase [K01507; EC 3.6.1.1]
* I6J00_24235: inorganic diphosphatase [K01507; EC 3.6.1.1]
* ppk1 (I6J00_00245): polyphosphate kinase 1 [K00937; EC 2.7.4.1]
* ppk1 (I6J00_16070): polyphosphate kinase 1 [K00937; EC 2.7.4.1]
* ppk2 (I6J00_04985): polyphosphate kinase 2 [K22468; EC 2.7.4.34]

Name of this pathway: Oxidative phosphorylation - Sphingobacterium multivorum
KEGG pathway smui00190
Class: Metabolism > Energy metabolism

## Modules complete in this genome
* NADH:quinone oxidoreductase, prokaryotes (M00144)
* Cytochrome c oxidase, prokaryotes (M00155)
